MAS1
Organism: Macaca mulatta

Ligands in cell-cell communication lists:
- AGT: listed by ConnectomeDB2025; inferred from the human pair; PMID 12829792
- NPFF: listed by ConnectomeDB2025; inferred from the human pair; PMID 25068582